UDP-alpha-D-glucuronate biosynthesis in Piliocolobus tephrosceles

Class: Nucleotide-sugar biosynthesis. Proteins placed by automatic annotation (unreviewed entries).

Sub-pathway: UDP-alpha-D-glucuronate from UDP-alpha-D-glucose
Step 1 of 1: UDP-glucose 6-dehydrogenase (EC 1.1.1.22). Genes: UGDH (A0A8C9HQC3)
  UDP-alpha-D-glucose + 2 NAD(+) + H2O = UDP-alpha-D-glucuronate + 2 NADH + 3 H(+) [RHEA:23596]
